5-methoxycarbonylmethyl-2-thiouridine-tRNA biosynthesis in Chunga burmeisteri

Class: tRNA modification. Proteins placed by automatic annotation (unreviewed entries).

Member: tRNA carboxymethyluridine synthase (EC 2.3.1.311). Genes: Elp3 (CHUBUR_R14844, A0A7K5GYA2)
  uridine(34) in tRNA + acetyl-CoA + S-adenosyl-L-methionine + H2O = 5-(carboxymethyl)uridine(34) in tRNA + 5'-deoxyadenosine + L-methionine + CoA + 2 H(+) [RHEA:61020]
Other members. Genes: Elp4 (CHUBUR_R02766, A0A7K5GGD7), Elp2 (CHUBUR_R13330, A0A7K5GL49), Urm1 (CHUBUR_R02156, A0A7K5GV77), Elp6 (CHUBUR_R03022, A0A7K5H519)
